L-tryptophan biosynthesis in Mycolicibacterium doricum

Class: Amino-acid biosynthesis. Proteins placed by automatic annotation (unreviewed entries).

Sub-pathway: L-tryptophan from chorismate
Step 1 of 5: anthranilate synthase (EC 4.1.3.27). Genes: trpE (AWC01_02520, A0A1X1TK86)
  chorismate + L-glutamine = anthranilate + pyruvate + L-glutamate + H(+) [RHEA:21732]
Step 3 of 5: phosphoribosylanthranilate isomerase (EC 5.3.1.24); 1-(5-phosphoribosyl)-5-[(5-phosphoribosylamino)methylideneamino]imidazole-4-carboxamide isomerase (EC 5.3.1.16). Genes: priA (AWC01_02500, A0A1X1TK71)
  N-(5-phospho-beta-D-ribosyl)anthranilate = 1-(2-carboxyphenylamino)-1-deoxy-D-ribulose 5-phosphate [RHEA:21540]
  1-(5-phospho-beta-D-ribosyl)-5-[(5-phospho-beta-D-ribosylamino)methylideneamino]imidazole-4-carboxamide = 5-[(5-phospho-1-deoxy-D-ribulos-1-ylimino)methylamino]-1-(5-phospho-beta-D-ribosyl)imidazole-4-carboxamide [RHEA:15469]
Step 4 of 5: indole-3-glycerol-phosphate synthase (EC 4.1.1.48). Genes: trpC (AWC01_02530, A0A1X1TKD0)
  1-(2-carboxyphenylamino)-1-deoxy-D-ribulose 5-phosphate + H(+) = (1S,2R)-1-C-(indol-3-yl)glycerol 3-phosphate + CO2 + H2O [RHEA:23476]
Step 5 of 5: tryptophan synthase (EC 4.2.1.20). Genes: trpA (AWC01_02540, A0A1X1TK74), trpB (AWC01_02535, A0A1X1TKD4)
  (1S,2R)-1-C-(indol-3-yl)glycerol 3-phosphate + L-serine = D-glyceraldehyde 3-phosphate + L-tryptophan + H2O [RHEA:10532]
